A KEGG organism pathway
Organism: Methylotenera versatilis (Prokaryotes > Bacteria > Betaproteobacteria > Methylotenera)
The steps and any description are KEGG's general ones. This genome's genes are matched to them by orthology.

Reactions
  3-Oxopropanoate => Acetyl-CoA. 3-Oxopropanoate + CoA + NAD+ <=> Acetyl-CoA + CO2 + NADH + H+ (R00705, EC 1.2.1.18, 1.2.1.27). Catalysed by malonate-semialdehyde dehydrogenase (acetylating) / methylmalonate-semialdehyde dehydrogenase: M301_1029.
  3-Oxopropanoate => Acetyl-CoA. 3-Oxopropanoate + CoA + NADP+ <=> Acetyl-CoA + CO2 + NADPH + H+ (R00706, EC 1.2.1.18). Catalysed by malonate-semialdehyde dehydrogenase (acetylating) / methylmalonate-semialdehyde dehydrogenase: M301_1029.
  Oxaloacetate + Propanoyl-CoA <=> 2-Methylcitrate. 2-Methylcitrate + CoA <=> Propanoyl-CoA + Oxaloacetate + H2O (R00931, EC 2.3.3.5). Catalysed by 2-methylcitrate synthase: M301_0687.
  2-Methylcitrate => (Z)-But-2-ene-1,2,3-tricarboxylate. 2-Methylcitrate <=> (Z)-But-2-ene-1,2,3-tricarboxylate + H2O (R04424, EC 4.2.1.79). Catalysed by 2-methylcitrate dehydratase: M301_0686.
  (Z)-But-2-ene-1,2,3-tricarboxylate <=> (2S,3R)-3-Hydroxybutane-1,2,3-tricarboxylate. (2S,3R)-3-Hydroxybutane-1,2,3-tricarboxylate <=> (Z)-But-2-ene-1,2,3-tricarboxylate + H2O (R04425, EC 4.2.1.99). Catalysed by aconitate hydratase 2 / 2-methylisocitrate dehydratase: M301_0703.
  (2S,3R)-3-Hydroxybutane-1,2,3-tricarboxylate <=> Succinate. (2S,3R)-3-Hydroxybutane-1,2,3-tricarboxylate <=> Pyruvate + Succinate (R00409, EC 4.1.3.30). Catalysed by methylisocitrate lyase: M301_0688.
  Propanoyl-CoA <=> Propionyladenylate. Propionyladenylate + CoA <=> AMP + Propanoyl-CoA (R00926, EC 6.2.1.1). Catalysed by acetyl-CoA synthetase: M301_0700, M301_1658.
  Propionyladenylate <=> Propanoate. ATP + Propanoate <=> Diphosphate + Propionyladenylate (R01354, EC 6.2.1.1). Catalysed by acetyl-CoA synthetase: M301_0700, M301_1658.
  Enzyme N6-(dihydrolipoyl)lysine => Enzyme N6-(lipoyl)lysine. Enzyme N6-(dihydrolipoyl)lysine + NAD+ <=> Enzyme N6-(lipoyl)lysine + NADH + H+ (R07618, EC 1.8.1.4). Catalysed by dihydrolipoyl dehydrogenase: M301_0676.
  3-Oxopropanoate <=> beta-Alanine. L-Alanine + 3-Oxopropanoate <=> Pyruvate + beta-Alanine (R00907, EC 2.6.1.18). Catalysed by beta-alanine--pyruvate transaminase: M301_1030.
  beta-Alanine <=> 3-Oxopropanoate. beta-Alanine + 2-Oxoglutarate <=> 3-Oxopropanoate + L-Glutamate (R00908, EC 2.6.1.19). Catalysed by 4-aminobutyrate aminotransferase: M301_1071; 4-aminobutyrate aminotransferase / (S)-3-amino-2-methylpropionate transaminase / 5-aminovalerate transaminase: M301_1785.
  Acetyl-CoA => Malonyl-CoA. ATP + Acetyl-CoA + HCO3- <=> ADP + Orthophosphate + Malonyl-CoA (R00742, EC 6.4.1.2). Catalysed by acetyl-CoA carboxylase, biotin carboxylase subunit: M301_0057; acetyl-CoA carboxylase carboxyl transferase subunit alpha: M301_1632; acetyl-CoA carboxylase carboxyl transferase subunit beta: M301_1180; acetyl-CoA carboxylase biotin carboxyl carrier protein: M301_0058.
  (S)-Methylmalonate semialdehyde => Propanoyl-CoA. (S)-Methylmalonate semialdehyde + CoA + NAD+ <=> Propanoyl-CoA + CO2 + NADH + H+ (R00935, EC 1.2.1.27). Catalysed by malonate-semialdehyde dehydrogenase (acetylating) / methylmalonate-semialdehyde dehydrogenase: M301_1029.
  Succinate <=> Succinyl-CoA. ATP + Succinate + CoA <=> ADP + Orthophosphate + Succinyl-CoA (R00405, EC 6.2.1.5). Catalysed by succinyl-CoA synthetase alpha subunit: M301_0799; succinyl-CoA synthetase beta subunit: M301_0798.

Name of this pathway: Propanoate metabolism - Methylotenera versatilis
KEGG pathway meh00640
Class: Metabolism > Carbohydrate metabolism

Modules complete in this genome
  Methylcitrate cycle (M00982)
